Pathway: Amino sugar and nucleotide sugar metabolism - Clostridium pasteurianum DSM 525 = ATCC 6013
KEGG pathway cpae00520
Organism: Clostridium pasteurianum DSM 525 = ATCC 6013 (Prokaryotes > Bacteria > Clostridia > Clostridium)
Derived from the reference map by orthology, which does not show that the pathway is active here.
Class: Metabolism > Glycan biosynthesis and metabolism

## UDP-MurNAc biosynthesis, Fru-6P => UDP-MurNAc (module M00995, complete in this genome)
1) D-Fructose 6-phosphate => D-Glucosamine 6-phosphate. L-Glutamine + D-Fructose 6-phosphate <=> L-Glutamate + D-Glucosamine 6-phosphate (R00768, EC 2.6.1.16). Catalysed by glutamine---fructose-6-phosphate transaminase (isomerizing): glmS (CPAST_c28920).
2) D-Glucosamine 6-phosphate <=> alpha-D-Glucosamine 1-phosphate. alpha-D-Glucosamine 1-phosphate <=> D-Glucosamine 6-phosphate (R02060, EC 5.4.2.10). Catalysed by phosphoglucosamine mutase: glmM (CPAST_c36050).
3) alpha-D-Glucosamine 1-phosphate => N-Acetyl-alpha-D-glucosamine 1-phosphate. Acetyl-CoA + alpha-D-Glucosamine 1-phosphate <=> CoA + N-Acetyl-alpha-D-glucosamine 1-phosphate (R05332, EC 2.3.1.157). Catalysed by bifunctional UDP-N-acetylglucosamine pyrophosphorylase / glucosamine-1-phosphate N-acetyltransferase: glmU (CPAST_c37520).
4) N-Acetyl-alpha-D-glucosamine 1-phosphate => UDP-N-acetyl-alpha-D-glucosamine. UTP + N-Acetyl-alpha-D-glucosamine 1-phosphate <=> Diphosphate + UDP-N-acetyl-alpha-D-glucosamine (R00416, EC 2.7.7.23). Catalysed by bifunctional UDP-N-acetylglucosamine pyrophosphorylase / glucosamine-1-phosphate N-acetyltransferase: glmU.
5) UDP-N-acetyl-alpha-D-glucosamine => UDP-N-acetyl-3-(1-carboxyvinyl)-D-glucosamine. Phosphoenolpyruvate + UDP-N-acetyl-alpha-D-glucosamine <=> UDP-N-acetyl-3-(1-carboxyvinyl)-D-glucosamine + Orthophosphate (R00660, EC 2.5.1.7). Catalysed by UDP-N-acetylglucosamine 1-carboxyvinyltransferase: murA2 (CPAST_c35600), murA1 (CPAST_c39260).
6) UDP-N-acetyl-3-(1-carboxyvinyl)-D-glucosamine => UDP-N-acetylmuramate. UDP-N-acetylmuramate + NAD+ <=> UDP-N-acetyl-3-(1-carboxyvinyl)-D-glucosamine + NADH + H+ (R03191, EC 1.3.1.98). Catalysed by UDP-N-acetylmuramate dehydrogenase: murB (CPAST_c27740). Alternatively: UDP-N-acetylmuramate + NADP+ <=> UDP-N-acetyl-3-(1-carboxyvinyl)-D-glucosamine + NADPH + H+ (R03192, EC 1.3.1.98). Catalysed by UDP-N-acetylmuramate dehydrogenase: murB.

## UDP-Glc biosynthesis, Glc => UDP-Glc (module M00549, complete in this genome)
1) alpha-D-Glucose => alpha-D-Glucose 6-phosphate. ATP + alpha-D-Glucose <=> ADP + alpha-D-Glucose 6-phosphate (R01786, EC 2.7.1.2). Catalysed by glucokinase: glcK (CPAST_c31900).
2) alpha-D-Glucose 6-phosphate <=> D-Glucose 1-phosphate. D-Glucose 1-phosphate <=> alpha-D-Glucose 6-phosphate (R00959, EC 5.4.2.2). Catalysed by phosphoglucomutase: pgcA1 (CPAST_c16930).
3) D-Glucose 1-phosphate <=> UDP-glucose. UTP + D-Glucose 1-phosphate <=> Diphosphate + UDP-glucose (R00289, EC 2.7.7.9). Catalysed by UTP--glucose-1-phosphate uridylyltransferase: gtaB1 (CPAST_c07960), gtaB2 (CPAST_c16950).

## GDP-Man biosynthesis, Fru-6P => GDP-Man (module M01000, complete in this genome)
1) D-Fructose 6-phosphate <=> D-Mannose 6-phosphate. D-Mannose 6-phosphate <=> D-Fructose 6-phosphate (R00772, EC 5.3.1.8). Catalysed by mannose-6-phosphate isomerase: manA (CPAST_c14550).
2) D-Mannose 6-phosphate <=> D-Mannose 1-phosphate (R01818, EC 5.4.2.8). Catalysed by mannose-1-phosphate guanylyltransferase / phosphomannomutase: mpg1 (CPAST_c01790).
3) D-Mannose 1-phosphate <=> GDP-mannose. GTP + D-Mannose 1-phosphate <=> Diphosphate + GDP-mannose (R00885, EC 2.7.7.13). Catalysed by mannose-1-phosphate guanylyltransferase: algA (CPAST_c06520), manC (CPAST_c35920); mannose-1-phosphate guanylyltransferase / phosphomannomutase: mpg1.

## UDP-Gal biosynthesis, Gal => UDP-Gal (module M00554, complete in this genome)
1) alpha-D-Galactose => alpha-D-Galactose 1-phosphate. ATP + alpha-D-Galactose <=> ADP + alpha-D-Galactose 1-phosphate (R01092, EC 2.7.1.6). Catalysed by galactokinase: galK (CPAST_c05680).
2) alpha-D-Galactose 1-phosphate <=> UDP-alpha-D-galactose. UDP-glucose + alpha-D-Galactose 1-phosphate <=> D-Glucose 1-phosphate + UDP-alpha-D-galactose (R00955, EC 2.7.7.12). Catalysed by UDPglucose--hexose-1-phosphate uridylyltransferase: galT1 (CPAST_c05650), galT (CPAST_c35150).

## UDP-Galf biosynthesis, UDP-Glc => UDP-Galf (module M01004, complete in this genome)
1) UDP-glucose <=> UDP-alpha-D-galactose (R00291, EC 5.1.3.2). Catalysed by UDP-glucose 4-epimerase: galE (CPAST_c06000), CPAST_c32880.
2) UDP-alpha-D-galactose <=> UDP-alpha-D-galactofuranose (R00505, EC 5.4.99.9). Catalysed by UDP-galactopyranose mutase: glf (CPAST_c06590).

## Further reactions
* UDP-glucose => UDP-glucuronate. UDP-glucose + H2O + 2 NAD+ <=> UDP-glucuronate + 2 NADH + 2 H+ (R00286, EC 1.1.1.22). Catalysed by UDPglucose 6-dehydrogenase: CPAST_c06510.
* D-Glucosamine 6-phosphate => D-Fructose 6-phosphate. D-Glucosamine 6-phosphate + H2O <=> D-Fructose 6-phosphate + Ammonia (R00765, EC 3.5.99.6). Catalysed by glucosamine-6-phosphate deaminase: nagB (CPAST_c03410).
* UDP-N-acetyl-alpha-D-glucosamine <=> UDP-N-acetyl-D-mannosamine (R00420, EC 5.1.3.14). Catalysed by UDP-N-acetylglucosamine 2-epimerase (non-hydrolysing): CPAST_c35720.
* N-Acetyl-D-glucosamine => N-Acetyl-D-glucosamine 6-phosphate. Protein N(pi)-phospho-L-histidine + N-Acetyl-D-glucosamine <=> Protein histidine + N-Acetyl-D-glucosamine 6-phosphate (R05199, EC 2.7.1.193). Catalysed by sugar PTS system EIIA component: crr1 (CPAST_c01230), ptsG2 (CPAST_c18920), crr2 (CPAST_c20200), CPAST_c32550.
* N-Acetylmuramate => N-Acetylmuramic acid 6-phosphate. N-Acetylmuramate + Protein N(pi)-phospho-L-histidine <=> N-Acetylmuramic acid 6-phosphate + Protein histidine (R08559, EC 2.7.1.192). Catalysed by sugar PTS system EIIA component: crr1, ptsG2, crr2, CPAST_c32550.
* alpha-D-Glucose 6-phosphate <=> beta-D-Fructose 6-phosphate (R02740, EC 5.3.1.9). Catalysed by glucose-6-phosphate isomerase: pgi1 (CPAST_c28800), pgi2 (CPAST_c36040).
* alpha-D-Glucose 6-phosphate <=> D-Fructose 6-phosphate (R13199, EC 5.3.1.9). Catalysed by glucose-6-phosphate isomerase: pgi1, pgi2.
* D-Glucose 1-phosphate <=> ADP-glucose. ATP + D-Glucose 1-phosphate <=> Diphosphate + ADP-glucose (R00948, EC 2.7.7.27). Catalysed by glucose-1-phosphate adenylyltransferase: glgC (CPAST_c21720), glgD (CPAST_c21730).
* D-Glucose 1-phosphate <=> CDP-glucose. CTP + D-Glucose 1-phosphate <=> Diphosphate + CDP-glucose (R00956, EC 2.7.7.33). Catalysed by glucose-1-phosphate cytidylyltransferase: CPAST_c07770.
* D-Glucose 1-phosphate => dTDP-glucose. dTTP + D-Glucose 1-phosphate <=> Diphosphate + dTDP-glucose (R02328, EC 2.7.7.24). Catalysed by glucose-1-phosphate thymidylyltransferase: rmlA (CPAST_c17020).
* UDP-L-arabinose <=> UDP-L-arabinofuranose (R09009, EC 5.4.99.9). Catalysed by UDP-galactopyranose mutase: glf.
* D-Mannose => D-Mannose 6-phosphate. Protein N(pi)-phospho-L-histidine + D-Mannose <=> Protein histidine + D-Mannose 6-phosphate (R02630, EC 2.7.1.191). Catalysed by mannose PTS system EIIA component: manX2 (CPAST_c36260); mannose PTS system EIIAB component: manX1 (CPAST_c36240); mannose PTS system EIIC component: sorA2 (CPAST_c36230); mannose PTS system EIID component: manZ1 (CPAST_c31860), manZ2 (CPAST_c36220).
* D-Fructose => D-Fructose 6-phosphate. ATP + D-Fructose <=> ADP + D-Fructose 6-phosphate (R00760, EC 2.7.1.4). Catalysed by fructokinase: CPAST_c32860.
* D-Glucose => alpha-D-Glucose 6-phosphate. Protein N(pi)-phospho-L-histidine + D-Glucose <=> Protein histidine + alpha-D-Glucose 6-phosphate (R02738, EC 2.7.1.199). Catalysed by sugar PTS system EIIA component: crr1, ptsG2, crr2, CPAST_c32550; glucose PTS system EIICBA or EIICB component: ptsG1 (CPAST_c17380).

## Modules complete in this genome
* UDP-Glc biosynthesis, Glc => UDP-Glc (M00549)
* UDP-Gal biosynthesis, Gal => UDP-Gal (M00554)
* UDP-GlcNAc biosynthesis, prokaryotes, Fru-6P => UDP-GlcNAc (M00909)
* UDP-MurNAc biosynthesis, Fru-6P => UDP-MurNAc (M00995)
* UDP-Galf biosynthesis, UDP-Glc => UDP-Galf (M01004)
* GDP-Man biosynthesis, Fru-6P => GDP-Man (M01000)
